# Thermococcus pacificus P-4

Carbohydrate-active enzymes of this genome, by CAZy family (locus or protein name [GenBank protein]).
Taxonomy ID: 71998
Lineage: cellular organisms; Archaea; Methanobacteriati; Methanobacteriota; Thermococci; Thermococcales; Thermococcaceae; Thermococcus
Glycoside Hydrolases (GH) in 16 proteins; GlycosylTransferases (GT) in 20 proteins; Carbohydrate-Binding Modules (CBM) in 2 proteins

GH1 (4): β-glucosidase [AJA30078.1]; A3L08_08105 [ASJ07285.1]; A3L08_06980 [ASJ07083.1]; A3L08_08140 [ASJ07291.1]
GH13 (1): A3L08_01160 [ASJ07607.1]
GH16 (1): A3L08_06995 [ASJ07086.1]
GH50 (1): A3L08_06975 [ASJ07082.1]
GH57 (4): A3L08_08150 [ASJ07293.1]; A3L08_02805 [ASJ06337.1]; A3L08_02405 [ASJ06260.1]; A3L08_02915 [ASJ06356.1]
GH122 (1): A3L08_01545 [ASJ06103.1]
GH161 (1): A3L08_07000 [ASJ07087.1]
GH176 (1): A3L08_08100 [ASJ07284.1]
GT2 (9): A3L08_03120 [ASJ06394.1]; A3L08_07030 [ASJ07092.1]; A3L08_03115 (fragment) [ASJ06393.1]; A3L08_07515 [ASJ07177.1]; A3L08_03110 [ASJ06392.1]; A3L08_08310 [ASJ07323.1]; A3L08_03440 [ASJ06448.1]; A3L08_00820 [ASJ05976.1]; A3L08_02300 [ASJ06241.1]
GT4 (7): A3L08_05775 [ASJ06864.1]; A3L08_09385 [ASJ07514.1]; A3L08_03080 [ASJ06386.1]; A3L08_03105 [ASJ06391.1]; A3L08_08205 [ASJ07303.1]; A3L08_03100 [ASJ06390.1]; A3L08_00350 [ASJ05893.1]
GT5 (1): A3L08_02835 [ASJ06343.1]
GT35 (1): A3L08_04880 [ASJ06699.1]
GT66 (1): A3L08_07280 [ASJ07137.1]
GT94 (1): A3L08_02315 [ASJ07624.1]
CBM48+GH13 (2): A3L08_07175 [ASJ07670.1]; A3L08_02825 [ASJ06341.1]